One subsystem of EMBL GEMs Xanthomonas fragariae, a genome-scale metabolic model of Xanthomonas fragariae: 18 reactions and 23 genes.
The model file names no subsystems; reactions are grouped by the subsystem or pathway that their identifiers have in BiGG, VMH, KEGG or MetaCyc, so a group may be only a fragment of its pathway.

1. Alcohol dehydrogenase (ethanol, NADP), EC 1.1.1.1, 1.1.1.184, 1.1.1.2
   Ethanol + NADP+ ⇌ Acetaldehyde + H+ + NADPH  (cytosol)
   Genes: PD885_RS02300 or PD885_RS00595

2. Enolase, EC 4.2.1.11
   D-Glycerate 2-phosphate ⇌ H2O + Phosphoenolpyruvate  (cytosol)
   Genes: eno

3. Pyruvate kinase, EC 2.7.1.40
   ADP + H+ + Phosphoenolpyruvate → ATP + Pyruvate  (cytosol)
   Genes: pyk or fabF

4. Pyruvate dehydrogenase, EC 2.3.1.12
   CoA + NAD+ + Pyruvate → Acetyl-CoA + CO2 + NADH  (cytosol)
   Genes: (lpdA and PD885_RS03605 and aceE) or (lpdA and PD885_RS03605 and aceE)

5. Phosphoenolpyruvate synthase, EC 2.7.9.2
   ATP + H2O + Pyruvate → AMP + 2 H+ + Phosphoenolpyruvate + Phosphate  (cytosol)
   Genes: ppsA

6. Hexokinase (D-glucose:ATP), EC 2.7.1.2
   ATP + D-Glucose → ADP + D-Glucose 6-phosphate + H+  (cytosol)
   Genes: glk

7. Glucose-6-phosphate isomerase, EC 5.3.1.9
   D-Glucose 6-phosphate ⇌ D-Fructose 6-phosphate  (cytosol)
   Genes: WP_002813721.1

8. Phosphofructokinase, EC 2.7.1.11
   ATP + D-Fructose 6-phosphate → ADP + D-Fructose 1,6-bisphosphate + H+  (cytosol)
   Genes: PD885_RS16430

9. Fructose-bisphosphatase, EC 3.1.3.11
   D-Fructose 1,6-bisphosphate + H2O → D-Fructose 6-phosphate + Phosphate  (cytosol)
   Genes: PD885_RS17885

10. Phosphoglycerate mutase, EC 5.4.2.12
   D-Glycerate 2-phosphate ⇌ 3-Phospho-D-glycerate  (cytosol)
   Genes: gpmA or PD885_RS11475 or PD885_RS17565

11. Phosphoglycerate kinase, EC 2.7.2.3
   3-Phospho-D-glycerate + ATP ⇌ 3-Phospho-D-glyceroyl phosphate + ADP  (cytosol)
   Genes: PD885_RS02710

12. Glyceraldehyde-3-phosphate dehydrogenase, EC 1.2.1.59
   Glyceraldehyde 3-phosphate + NAD+ + Phosphate ⇌ 3-Phospho-D-glyceroyl phosphate + H+ + NADH  (cytosol)
   Genes: gap

13. Triose-phosphate isomerase, EC 5.3.1.1
   Dihydroxyacetone phosphate ⇌ Glyceraldehyde 3-phosphate  (cytosol)
   Genes: tpiA

14. 1,4-alpha-glucan branching enzyme (glycogen -> bglycogen), EC 2.4.1.18
   Glycogen → Branching glycogen  (cytosol)
   Genes: glgB

15. Glycogen debranching enzyme (bglycogen -> glycogen), EC 2.4.1.18
   Branching glycogen → Glycogen  (cytosol)
   Genes: glgX

16. Glycogen phosphorylase
   Glycogen + Phosphate → D-Glucose 1-phosphate  (cytosol)
   Genes: glgB

17. Glucose-1-phosphate adenylyltransferase, EC 2.7.7.27
   ATP + D-Glucose 1-phosphate + H+ → ADPglucose + Diphosphate  (cytosol)
   Genes: galU

18. Glycogen synthase (ADPGlc), EC 2.4.1.21
   ADPglucose → ADP + Glycogen + H+  (cytosol)
   Genes: glgA

Subsystem: Glycolysis / Gluconeogenesis